# Polyketide sugar unit biosynthesis - Corynebacterium crudilactis
KEGG pathway ccjz00523
Organism: Corynebacterium crudilactis (Prokaryotes > Bacteria > Actinomycetota > Corynebacterium)
Projected from a reference pathway through KEGG orthologs, so not all of it need apply to this organism.
Class: Metabolism > Metabolism of terpenoids and polyketides

## dTDP-L-Rha biosynthesis, Glc-1P => dTDP-L-Rha (module M00793, complete in this genome)
1) D-Glucose 1-phosphate => dTDP-glucose. dTTP + D-Glucose 1-phosphate <=> Diphosphate + dTDP-glucose (R02328, EC 2.7.7.24). Catalysed by glucose-1-phosphate thymidylyltransferase: ccrud_01715.
2) dTDP-glucose => dTDP-4-oxo-6-deoxy-D-glucose. dTDP-glucose <=> dTDP-4-oxo-6-deoxy-D-glucose + H2O (R06513, EC 4.2.1.46). Catalysed by dTDP-glucose 4,6-dehydratase: ccrud_01725.
3) dTDP-4-oxo-6-deoxy-D-glucose <=> dTDP-4-dehydro-beta-L-rhamnose (R06514, EC 5.1.3.13). Catalysed by dTDP-4-dehydrorhamnose 3,5-epimerase/reductase: ccrud_01720.
4) dTDP-4-dehydro-beta-L-rhamnose => dTDP-L-rhamnose. dTDP-L-rhamnose + NADP+ <=> dTDP-4-dehydro-beta-L-rhamnose + NADPH + H+ (R02777, EC 1.1.1.133). Catalysed by dTDP-4-dehydrorhamnose 3,5-epimerase/reductase: ccrud_01720.

## Modules complete in this genome
* dTDP-L-Rha biosynthesis, Glc-1P => dTDP-L-Rha (M00793)
